Reactions with no subsystem in Nocardia nova SH22a
Subsystem of EMBL GEMs Nocardia nova SH22a, a genome-scale metabolic model of Nocardia nova SH22a. It holds 20 reactions and 17 genes.

reaction | equation | compartment | EC | gene rule | PMID
CYSS2 | O-Acetyl-L-serine + Thiosulfate → Acetate + S-Sulfo-L-cysteine | cytosol | 2.5.1.47 | WP_025350268.1 | -
SCYSSL_1: SCYSSL | 2 Reduced glutathione + S-Sulfo-L-cysteine ⇌ L-Cysteine + Oxidized glutathione + H+ + Sulfite | cytosol | - | - | -
CYSLY3: Cysteine lyase (nadph) | L-Cysteine + H+ + NADPH → L-Alanine + Hydrogen sulfide + NADP+ | cytosol | - | WP_025352712.1 | -
Growth: Biomass reaction | 0.000215957 10-Formyltetrahydrofolate + 0.497466 L-Alanine + 0.000215957 S-Adenosyl-L-methionine + 0.286451 L-Arginine + 0.233442 L-Asparagine + 0.233442 L-Aspartate + 52.4155 ATP + 0.00504062 Calcium + 0.00504062 Chloride + 0.000557809 CoA + 9.68419e-05 Co2+ + 0.129292 CTP + 0.000686609 Cu2+ + 0.0886878 L-Cysteine + 0.0253397 DATP + 0.0261638 DCTP + 0.0261638 DGTP + 0.0253397 DTTP + 0.000215957 FAD + 0.00650293 Fe2+ + 0.00756142 Fe3+ + 0.254849 L-Glutamine + 0.254849 L-Glutamate + 0.59329 Glycine + 0.208303 GTP + 47.0666 H2O + 0.0917461 L-Histidine + 0.281354 L-Isoleucine + 0.189029 Potassium + 0.436303 L-Leucine + 0.332324 L-Lysine + 0.148832 L-Methionine + 0.00840103 Magnesium + 0.000215957 5,10-Methylenetetrahydrofolate + 0.000669178 Mn2+ + 9.68419e-05 Menaquinol 8 + 0.00177318 NAD+ + 0.000432883 NADP+ + 0.179414 L-Phenylalanine + 0.214074 L-Proline + 0.000215957 Pyridoxal 5'-phosphate + 0.000215957 Riboflavin + 0.208977 L-Serine + 0.004201 Sulfate + 0.000215957 5,6,7,8-Tetrahydrofolate + 0.000215957 Thiamine diphosphate + 0.245675 L-Threonine + 0.0550478 L-Tryptophan + 0.133541 L-Tyrosine + 0.0968419 Undecaprenyl-diphospho-N-acetylmuramoyl-(N-acetylglucosamine)-L-ala-D-glu-meso-2,6-diaminopimeloyl-D-ala-D-ala + 0.139553 UTP + 0.409798 L-Valine + 0.000330231 Zinc → 52.2462 ADP + 52.2462 H+ + 52.242 Phosphate + 0.749462 Diphosphate | cytosol | - | - | -
ECOAH5_2: 3 hydroxyacyl CoA dehydratase  3 hydroxydodecanoyl CoA | (S)-3-Hydroxydodecanoyl-CoA ⇌ H2O + Trans Dodec 2 enoyl CoA | cytosol | - | WP_025346704.1 or WP_038550760.1 | -
GTHPe_1: Glutathione peroxidase | Oxidized glutathione + 2 H2O ⇌ 2 Reduced glutathione + Hydrogen peroxide | extracellular space | - | WP_025350612.1 | -
HACD1_2: 3 hydroxyacyl CoA dehydrogenase  acetoacetyl CoA | Acetoacetyl-CoA + H+ + NADH ⇌ NAD+ + S 3 Hydroxybutyryl CoA | cytosol | - | WP_025347697.1 | -
ECOAH1_2: 3 hydroxyacyl CoA dehydratase  3 hydroxybutanoyl CoA | S 3 Hydroxybutyryl CoA ⇌ Crotonoyl-CoA + H2O | cytosol | - | WP_025346704.1 or WP_038550760.1 | -
HOPNTAL3 | 4-Hydroxy-2-oxopentanoate → Acetaldehyde + Pyruvate | cytosol | 4.1.3.39 | WP_025351313.1 | -
KARA1i: Acetohydroxy acid isomeroreductase | (S)-2-Acetolactate + H+ + NADPH → (R)-2,3-Dihydroxy-3-methylbutanoate + NADP+ | cytosol | 1.1.1.86 | WP_025351849.1 | -
KAT2: 3-ketoacyl-CoA thiolase | 3-Oxohexanoyl-CoA + CoA → Acetyl-CoA + Butanoyl-CoA | cytosol | 2.3.1.9 | WP_025347666.1 or WP_025350505.1 or WP_025352409.1 or WP_025353529.1 | -
HMGCOASi: Hydroxymethylglutaryl CoA synthase (ir) | Acetoacetyl-CoA + Acetyl-CoA + H2O → CoA + H+ + Hydroxymethylglutaryl CoA | cytosol | 2.3.3.10 | WP_025349835.1 | -
KAT3: 3-ketoacyl-CoA thiolase | 3-Oxooctanoyl-CoA + CoA → Acetyl-CoA + Hexanoyl-CoA (n-C6:0CoA) | cytosol | 2.3.1.9 | WP_025347666.1 or WP_025350505.1 or WP_025352409.1 or WP_025353529.1 | -
KAT4: 3-ketoacyl-CoA thiolase | 3-Oxodecanoyl-CoA + CoA → Acetyl-CoA + Octanoyl-CoA (n-C8:0CoA) | cytosol | 2.3.1.9 | WP_025347666.1 or WP_025350505.1 or WP_025352409.1 or WP_025353529.1 | -
KAT5: 3-ketoacyl-CoA thiolase | 3-Oxododecanoyl-CoA + CoA → Acetyl-CoA + Decanoyl-CoA (n-C10:0CoA) | cytosol | 2.3.1.9 | WP_025347666.1 or WP_025350505.1 or WP_025352409.1 or WP_025353529.1 | -
KAT6: 3-ketoacyl-CoA thiolase | 3-Oxotetradecanoyl-CoA + CoA → Acetyl-CoA + Dodecanoyl-CoA (n-C12:0CoA) | cytosol | 2.3.1.9 | WP_025347666.1 or WP_025350505.1 or WP_025352409.1 or WP_025353529.1 | -
KAT7: 3-ketoacyl-CoA thiolase | 3-Oxohexadecanoyl-CoA + CoA → Acetyl-CoA + Tetradecanoyl-CoA (n-C14:0CoA) | cytosol | 2.3.1.9 | WP_025347666.1 or WP_025350505.1 or WP_025352409.1 or WP_025353529.1 | -
NCTPPRT: Nicotinate phosphoribosyltransferase | Nicotinate D-ribonucleotide + Diphosphate ⇌ H+ + Nicotinate + 5-Phospho-alpha-D-ribose 1-diphosphate | cytosol | - | WP_025347609.1 | -
PGM_1: Phosphoglycerate mutase | 3-Phospho-D-glycerate ⇌ D-Glycerate 2-phosphate | cytosol | 5.4.2.12 | WP_038555122.1 or WP_081769069.1 | -
PPGKr | D-Glucose 6-phosphate + H2O → D-Glucose + Phosphate | cytosol | 3.1.3.9 | WP_025351472.1 | -